A KEGG organism pathway
Organism: Acidovorax radicis (Prokaryotes > Bacteria > Betaproteobacteria > Acidovorax)
Projected from a reference pathway through KEGG orthologs, so not all of it need apply to this organism.

[Reactions]
* 1,3,4,6-Tetrachloro-1,4-cyclohexadiene => 2,4,5-Trichloro-2,5-cyclohexadiene-1-ol. 1,3,4,6-Tetrachloro-1,4-cyclohexadiene + H2O <=> 2,4,5-Trichloro-2,5-cyclohexadiene-1-ol + Hydrochloric acid (R05369, EC 3.8.1.5). Catalysed by haloalkane dehalogenase: tadA (KI609_13845).
* 2,4,5-Trichloro-2,5-cyclohexadiene-1-ol => 2,5-Dichloro-2,5-cyclohexadiene-1,4-diol. 2,4,5-Trichloro-2,5-cyclohexadiene-1-ol + H2O <=> 2,5-Dichloro-2,5-cyclohexadiene-1,4-diol + Hydrochloric acid (R05370, EC 3.8.1.5). Catalysed by haloalkane dehalogenase: tadA.
* 2,5-Dichloro-carboxymethylenebut-2-en-4-olide => 2,5-Dichloro-4-oxohex-2-enedioate. 2,5-Dichloro-carboxymethylenebut-2-en-4-olide + H2O <=> 2,5-Dichloro-4-oxohex-2-enedioate (R06835, EC 3.1.1.45). Catalysed by carboxymethylenebutenolidase: KI609_06625.
* Chloroacetic acid => Glycolate. Chloroacetic acid + H2O <=> Glycolate + Hydrochloric acid (R05287, EC 3.8.1.3). Catalysed by haloacetate dehalogenase: KI609_20865.
* cis-2-Chloro-4-carboxymethylenebut-2-en-1,4-olide => 2-Chloromaleylacetate. cis-2-Chloro-4-carboxymethylenebut-2-en-1,4-olide + H2O <=> 2-Chloromaleylacetate (R05511, EC 3.1.1.45). Catalysed by carboxymethylenebutenolidase: KI609_06625.
* trans-4-Carboxymethylenebut-2-en-4-olide => 2-Maleylacetate. trans-4-Carboxymethylenebut-2-en-4-olide + H2O <=> 2-Maleylacetate (R06838, EC 3.1.1.45). Catalysed by carboxymethylenebutenolidase: KI609_06625.
* 4-Chlorocatechol => 3-Chloro-cis,cis-muconate. 4-Chlorocatechol + Oxygen <=> 3-Chloro-cis,cis-muconate (R04258, EC 1.13.11.1). Catalysed by catechol 1,2-dioxygenase: KI609_14820.
* cis-4-Carboxymethylenebut-2-en-4-olide => 2-Maleylacetate. cis-4-Carboxymethylenebut-2-en-4-olide + H2O <=> 2-Maleylacetate (R03893, EC 3.1.1.45). Catalysed by carboxymethylenebutenolidase: KI609_06625.
* 3-Chloro-cis,cis-muconate => Protoanemonin. 3-Chloro-cis,cis-muconate <=> Protoanemonin + Hydrochloric acid + CO2 (R05390, EC 5.5.1.1). Catalysed by muconate cycloisomerase: KI609_14805.
* Protoanemonin => cis-Acetylacrylate. Protoanemonin + H2O <=> cis-Acetylacrylate (R05510, EC 3.1.1.45). Catalysed by carboxymethylenebutenolidase: KI609_06625.
* beta-1,2,3,4,5,6-Hexachlorocyclohexane => beta-2,3,4,5,6-Pentachlorocyclohexanol. beta-1,2,3,4,5,6-Hexachlorocyclohexane + H2O <=> beta-2,3,4,5,6-Pentachlorocyclohexanol + Hydrochloric acid (R07669, EC 3.8.1.5). Catalysed by haloalkane dehalogenase: tadA.
* beta-2,3,4,5,6-Pentachlorocyclohexanol => beta-2,3,5,6-Tetrachloro-1,4-cyclohexanediol. beta-2,3,4,5,6-Pentachlorocyclohexanol + H2O <=> beta-2,3,5,6-Tetrachloro-1,4-cyclohexanediol + Hydrochloric acid (R07670, EC 3.8.1.5). Catalysed by haloalkane dehalogenase: tadA.
* Tetrachlorocatechol => Tetrachloro-cis,cis-muconate. Tetrachlorocatechol + Oxygen <=> Tetrachloro-cis,cis-muconate (R09134, EC 1.13.11.1). Catalysed by catechol 1,2-dioxygenase: KI609_14820.
* 2,3,5-Trichlorodienelactone => 2,3,5-Trichloromaleylacetate. 2,3,5-Trichlorodienelactone + H2O <=> 2,3,5-Trichloromaleylacetate (R09136, EC 3.1.1.45). Catalysed by carboxymethylenebutenolidase: KI609_06625.

This pathway is Chlorocyclohexane and chlorobenzene degradation - Acidovorax radicis.
KEGG pathway arad00361
Class: Metabolism > Xenobiotics biodegradation and metabolism
